Pathway: Quorum sensing - Shewanella psychromarinicola
KEGG pathway spsr02024
Organism: Shewanella psychromarinicola (Prokaryotes > Bacteria > other Gammaproteobacteria > Shewanella)
Derived from the reference map by orthology, which does not show that the pathway is active here.
Class: Cellular Processes > Cellular community - prokaryotes

[Interactions and regulation (reference wiring, genes placed by orthology)]
* EGC80_20670 [qseC] activates EGC80_20675 [qseB] by phosphorylation.
* EGC80_21695 [luxS] is linked to R-THMF (relation type not given).

[Genes]
* EGC80_21695: S-ribosylhomocysteine lyase [K07173; EC 4.4.1.21]
* EGC80_08300: RNA chaperone Hfq [K03666]
* EGC80_13555: anthranilate synthase component 1 [K01657; EC 4.1.3.27]
* EGC80_13550: aminodeoxychorismate/anthranilate synthase component II [K01658; EC 4.1.3.27]
* EGC80_08715: 3-deoxy-7-phosphoheptulonate synthase [K01626; EC 2.5.1.54]
* EGC80_10355: 3-deoxy-7-phosphoheptulonate synthase [K01626; EC 2.5.1.54]
* EGC80_14475: 3-deoxy-7-phosphoheptulonate synthase [K01626; EC 2.5.1.54]
* EGC80_20670: two-component sensor histidine kinase [K07645; EC 2.7.13.3]
* EGC80_20675: DNA-binding response regulator [K07666]
* EGC80_12560: glutamate decarboxylase [K01580; EC 4.1.1.15]
* EGC80_02610: AMP-dependent synthetase [K01897; EC 6.2.1.3]
* EGC80_04560: long-chain fatty acid--CoA ligase [K01897; EC 6.2.1.3]
* EGC80_09385: long-chain fatty acid--CoA ligase [K01897; EC 6.2.1.3]
* EGC80_15775: long-chain-fatty-acid--CoA ligase [K01897; EC 6.2.1.3]
* EGC80_16590: long-chain-fatty-acid--CoA ligase [K01897; EC 6.2.1.3]
* fadD (EGC80_18100): long-chain-fatty-acid--CoA ligase FadD [K01897; EC 6.2.1.3]
* EGC80_08395: cAMP-activated global transcriptional regulator CRP [K10914]
* ribA (EGC80_19075): GTP cyclohydrolase II [K01497; EC 3.5.4.25]
* ribD (EGC80_21250): bifunctional diaminohydroxyphosphoribosylaminopyrimidine deaminase/5-amino-6-(5-phosphoribosylamino)uracil reductase RibD [K11752; EC 3.5.4.26, 1.1.1.193]
* yidC (EGC80_04935): membrane protein insertase YidC [K03217]
* EGC80_12280: peptidase S8 [K14645; EC 3.4.21.-]
* secE (EGC80_05735): preprotein translocase subunit SecE [K03073]
* secG (EGC80_21520): preprotein translocase subunit SecG [K03075]
* secY (EGC80_05900): preprotein translocase subunit SecY [K03076]
* yajC (EGC80_12235): preprotein translocase subunit YajC [K03210]
* secA (EGC80_03725): preprotein translocase subunit SecA [K03070; EC 7.4.2.8]
* ftsY (EGC80_03145): signal recognition particle-docking protein FtsY [K03110]
* secB (EGC80_04685): protein-export chaperone SecB [K03071]
* EGC80_10330: signal recognition particle protein [K03106; EC 3.6.5.4]
